Pathway: Butanoate metabolism - Taurulus bubalis (long-spined sea-scorpion)
KEGG pathway tbu00650
Organism: Taurulus bubalis (long-spined sea-scorpion)
Genes are placed on KEGG's reference pathway by orthology. The organism may not use every step.
Only part of this genome's gene assignments is listed here.
Class: Metabolism > Carbohydrate metabolism

## Reactions
  L-Glutamate => 4-Aminobutanoate. L-Glutamate <=> 4-Aminobutanoate + CO2 (R00261, EC 4.1.1.15). Catalysed by glutamate decarboxylase: LOC306745136 (306745136), LOC306747744 (306747744), gad1a (306748211), gad2 (306750866).
  Acetoacetate <=> Acetoacetyl-CoA. Succinyl-CoA + Acetoacetate <=> Succinate + Acetoacetyl-CoA (R00410, EC 2.8.3.5). Catalysed by 3-oxoacid CoA-transferase: oxct1a (306739941).
  Crotonoyl-CoA <=> (S)-3-Hydroxybutanoyl-CoA. (S)-3-Hydroxybutanoyl-CoA <=> Crotonoyl-CoA + H2O (R03026, EC 4.2.1.17). Catalysed by enoyl-CoA hydratase: echs1 (306746798); enoyl-CoA hydratase / 3-hydroxyacyl-CoA dehydrogenase / 3,2-trans-enoyl-CoA isomerase: ehhadh (306747746); enoyl-CoA hydratase / long-chain 3-hydroxyacyl-CoA dehydrogenase: hadhab (306740657).
  (S)-3-Hydroxybutanoyl-CoA <=> Acetoacetyl-CoA. (S)-3-Hydroxybutanoyl-CoA + NAD+ <=> Acetoacetyl-CoA + NADH + H+ (R01975, EC 1.1.1.35). Catalysed by enoyl-CoA hydratase / 3-hydroxyacyl-CoA dehydrogenase / 3,2-trans-enoyl-CoA isomerase: ehhadh.
